Fatty acid synthesis in Campylobacter upsaliensis RM3195
Subsystem of AGORA2 Campylobacter upsaliensis RM3195, a genome-scale metabolic model of Campylobacter upsaliensis RM3195, version 2.01. It holds 94 reactions and 6 genes.

1. 2-methylpropionyl-ACPmalonyl-[acyl-carrier-protein] C-acyltransferase (decarboxylating) (3OAS2M3), EC 2.3.1.41
   2-methylpropionyl-ACP,isobutyryl-ACP + H+ + Malonyl-[acyl-carrier protein] => 4-methyl-3-oxo-pentanoyl-ACP + acyl carrier protein + CO2  (cytosol)
   Genes: CUP_RS08435 and CUP_RS03860

2. 4-methyl-3-oxo-pentanoyl-ACPNADP+ oxidoreductase (3OAR4M5), EC 1.1.1.100
   4-methyl-3-oxo-pentanoyl-ACP + H+ + NADPH <=> 4-methyl-3-hydroxy-pentanoyl-ACP + NADP+  (cytosol)
   Genes: CUP_RS05335 or CUP_RS01540

3. acyl-[acyl-carrier-protein] synthetase  (n-C12:0) (AACPS7), EC 6.2.1.20
   acyl carrier protein + ATP + laurate => AMP + Dodecanoyl-ACP (n-C12:0ACP) + Diphosphate  (cytosol)

4. 3-oxoacyl-[acyl-carrier-protein] synthase (n-C14:0) (3OAS140), EC 2.3.1.41
   Dodecanoyl-ACP (n-C12:0ACP) + H+ + Malonyl-[acyl-carrier protein] => 3-Oxotetradecanoyl-[acyl-carrier protein] + acyl carrier protein + CO2  (cytosol)
   Genes: CUP_RS03860 and CUP_RS08435

5. 3-oxoacyl-[acyl-carrier-protein] reductase (n-C14:0) (3OAR140), EC 1.1.1.100
   3-Oxotetradecanoyl-[acyl-carrier protein] + H+ + NADPH <=> (R)-3-Hydroxytetradecanoyl-[acyl-carrier protein] + NADP+  (cytosol)
   Genes: (CUP_RS05335 or CUP_RS01540) or WP_004274981.1

6. 3-methylbutanoyl-ACPmalonyl-[acyl-carrier-protein] C-acyltransferase (decarboxylating) (3OAS3M4), EC 2.3.1.41
   3-methylbutanoyl-ACP,isovaleryl-ACP + H+ + Malonyl-[acyl-carrier protein] => 5-methyl-3-oxo-hexanoyl-ACP + acyl carrier protein + CO2  (cytosol)
   Genes: CUP_RS08435 and CUP_RS03860

7. 5-methyl-3-oxo-hexanoyl-ACPNADP+ oxidoreductase (3OAR5M6), EC 1.1.1.100
   5-methyl-3-oxo-hexanoyl-ACP + H+ + NADPH <=> 5-methyl-3-hydroxy-hexanoyl-ACP + NADP+  (cytosol)
   Genes: CUP_RS05335 or CUP_RS01540

8. 5-methyl-3-hydroxy-hexanoyl-ACP hydro-lyase (3HAD5M6), EC 4.2.1.59
   5-methyl-3-hydroxy-hexanoyl-ACP => 5-methyl-trans-hex-2-enoyl-ACP + H2O  (cytosol)

9. 5-methyl-trans-hex-2-enoyl-ACPNAD+ oxidoreductase (A-specific) (EAR5M6x), EC 1.3.1.9
   5-methyl-trans-hex-2-enoyl-ACP + H+ + NADH => 5-methyl-hexanoyl-ACP + NAD+  (cytosol)
   Genes: CUP_RS04630

10. 5-methyl-hexanoyl-ACPmalonyl-[acyl-carrier-protein] C-acyltransferase (decarboxylating) (3OAS5M6), EC 2.3.1.41
   5-methyl-hexanoyl-ACP + H+ + Malonyl-[acyl-carrier protein] => 7-methyl-3-oxo-octanoyl-ACP + acyl carrier protein + CO2  (cytosol)
   Genes: CUP_RS08435 and CUP_RS03860

11. 7-methyl-3-oxo-octanoyl-ACPNADP+ oxidoreductase (3OAR7M8), EC 1.1.1.100
   7-methyl-3-oxo-octanoyl-ACP + H+ + NADPH <=> 7-methyl-3-hydroxy-octanoyl-ACP + NADP+  (cytosol)
   Genes: CUP_RS05335 or CUP_RS01540

12. 7-methyl-3-hydroxy-octanoyl-ACP hydro-lyase (3HAD7M8), EC 4.2.1.59
   7-methyl-3-hydroxy-octanoyl-ACP => 7-methyl-trans-oct-2-enoyl-ACP + H2O  (cytosol)

13. 7-methyl-trans-oct-2-enoyl-ACPNAD+ oxidoreductase (A-specific) (EAR7M8x), EC 1.3.1.9
   7-methyl-trans-oct-2-enoyl-ACP + H+ + NADH => 7-methyl-octanoyl-ACP + NAD+  (cytosol)
   Genes: CUP_RS04630

14. 7-methyl-octanoyl-ACPmalonyl-[acyl-carrier-protein] C-acyltransferase (decarboxylating) (3OAS7M8), EC 2.3.1.41
   7-methyl-octanoyl-ACP + H+ + Malonyl-[acyl-carrier protein] => 9-methyl-3-oxo-decanoyl-ACP + acyl carrier protein + CO2  (cytosol)
   Genes: CUP_RS03860 and CUP_RS08435

15. 9-methyl-3-oxo-decanoyl-ACPNADP+ oxidoreductase (3OAR9M10), EC 1.1.1.100
   9-methyl-3-oxo-decanoyl-ACP + H+ + NADPH <=> 9-methyl-3-hydroxy-decanoyl-ACP + NADP+  (cytosol)
   Genes: CUP_RS05335 or CUP_RS01540

16. 9-methyl-3-hydroxy-decanoyl-ACP hydro-lyase (3HAD9M10), EC 4.2.1.59
   9-methyl-3-hydroxy-decanoyl-ACP => 9-methyl-trans-dec-2-enoyl-ACP + H2O  (cytosol)

17. 9-methyl-trans-dec-2-enoyl-ACPNAD+ oxidoreductase (A-specific) (EAR9M10x), EC 1.3.1.9
   9-methyl-trans-dec-2-enoyl-ACP + H+ + NADH => 9-methyl-decanoyl-ACP + NAD+  (cytosol)
   Genes: CUP_RS04630

18. 9-methyl-decanoyl-ACPmalonyl-[acyl-carrier-protein] C-acyltransferase (decarboxylating) (3OAS9M10), EC 2.3.1.41
   9-methyl-decanoyl-ACP + H+ + Malonyl-[acyl-carrier protein] => 11-methyl-3-oxo-dodecanoyl-ACP + acyl carrier protein + CO2  (cytosol)
   Genes: CUP_RS03860 and CUP_RS08435

19. 11-methyl-3-oxo-dodecanoyl-ACPNADP+ oxidoreductase (3OAR11M12), EC 1.1.1.100
   11-methyl-3-oxo-dodecanoyl-ACP + H+ + NADPH <=> 11-methyl-3-hydroxy-dodecanoyl-ACP + NADP+  (cytosol)
   Genes: CUP_RS01540 or CUP_RS05335

20. 11-methyl-3-hydroxy-dodecanoyl-ACP hydro-lyase (3HAD11M12), EC 4.2.1.59
   11-methyl-3-hydroxy-dodecanoyl-ACP => 11-methyl-trans-dodec-2-enoyl-ACP + H2O  (cytosol)

21. 11-methyl-trans-dodec-2-enoyl-ACPNAD+ oxidoreductase (A-specific) (EAR11M12x), EC 1.3.1.9
   11-methyl-trans-dodec-2-enoyl-ACP + H+ + NADH => 11-methyl-dodecanoyl-ACP + NAD+  (cytosol)
   Genes: CUP_RS04630

22. 11-methyl-dodecanoyl-ACPmalonyl-[acyl-carrier-protein] C-acyltransferase (decarboxylating) (3OAS11M12), EC 2.3.1.41
   11-methyl-dodecanoyl-ACP + H+ + Malonyl-[acyl-carrier protein] => 13-methyl-3-oxo-tetra-decanoyl-ACP + acyl carrier protein + CO2  (cytosol)
   Genes: CUP_RS03860 and CUP_RS08435

23. 13-methyl-3-oxo-tetra-decanoyl-ACPNADP+ oxidoreductase (3OAR13M14), EC 1.1.1.100
   13-methyl-3-oxo-tetra-decanoyl-ACP + H+ + NADPH <=> 13-methyl-3-hydroxy-tetra-decanoyl-ACP + NADP+  (cytosol)
   Genes: CUP_RS01540 or CUP_RS05335

24. 13-methyl-3-hydroxy-tetra-decanoyl-ACP hydro-lyase (3HAD13M14), EC 4.2.1.59
   13-methyl-3-hydroxy-tetra-decanoyl-ACP => 13-methyl-trans-tetra-dec-2-enoyl-ACP + H2O  (cytosol)

25. 13-methyl-trans-tetra-dec-2-enoyl-ACPNAD+ oxidoreductase (A-specific) (EAR13M14x), EC 1.3.1.9
   13-methyl-trans-tetra-dec-2-enoyl-ACP + H+ + NADH => 13-methyl-tetra-decanoyl-ACP + NAD+  (cytosol)
   Genes: CUP_RS04630

26. 13-methyl-tetra-decanoyl-ACPmalonyl-[acyl-carrier-protein] C-acyltransferase (decarboxylating) (3OAS13M14), EC 2.3.1.41
   13-methyl-tetra-decanoyl-ACP + H+ + Malonyl-[acyl-carrier protein] => 15-methyl-3-oxo-hexa-decanoyl-ACP + acyl carrier protein + CO2  (cytosol)
   Genes: CUP_RS03860 and CUP_RS08435

27. 15-methyl-3-oxo-hexa-decanoyl-ACPNADP+ oxidoreductase (3OAR15M16), EC 1.1.1.100
   15-methyl-3-oxo-hexa-decanoyl-ACP + H+ + NADPH <=> 15-methyl-3-hydroxy-hexa-decanoyl-ACP + NADP+  (cytosol)
   Genes: CUP_RS01540 or CUP_RS05335

28. 15-methyl-3-hydroxy-hexa-decanoyl-ACP hydro-lyase (3HAD15M16), EC 4.2.1.59
   15-methyl-3-hydroxy-hexa-decanoyl-ACP => 15-methyl-trans-hexa-dec-2-enoyl-ACP + H2O  (cytosol)

29. 15-methyl-trans-hexa-dec-2-enoyl-ACPNAD+ oxidoreductase (A-specific) (EAR15M16x), EC 1.3.1.9
   15-methyl-trans-hexa-dec-2-enoyl-ACP + H+ + NADH => 15-methyl-hexa-decanoyl-ACP + NAD+  (cytosol)
   Genes: CUP_RS04630

30. 4-methyl-3-oxo-hexanoyl-ACPmalonyl-[acyl-carrier-protein] C-acyltransferase (decarboxylating) (3OAS4M3O6), EC 2.3.1.41
   2-methylbutanoyl-ACP,2-methylbutyryl-ACP + H+ + Malonyl-[acyl-carrier protein] => 4-methyl-3-oxo-hexanoyl-ACP + acyl carrier protein + CO2  (cytosol)
   Genes: CUP_RS08435 and CUP_RS03860

31. 4-methyl-3-oxo-hexanoyl-ACPNADP+ oxidoreductase (3OAR4M6), EC 1.1.1.100
   4-methyl-3-oxo-hexanoyl-ACP + H+ + NADPH <=> 4-methyl-3-hydroxy-hexanoyl-ACP + NADP+  (cytosol)
   Genes: CUP_RS01540 or CUP_RS05335

32. 4-methyl-3-hydroxy-hexanoyl-ACP hydro-lyase (3HAD4M6), EC 4.2.1.59
   4-methyl-3-hydroxy-hexanoyl-ACP => 4-methyl-trans-hex-2-enoyl-ACP + H2O  (cytosol)

33. 4-methyl-trans-hex-2-enoyl-ACPNAD+ oxidoreductase (A-specific) (EAR4M6x), EC 1.3.1.9
   4-methyl-trans-hex-2-enoyl-ACP + H+ + NADH => 4-methyl-hexanoyl-ACP + NAD+  (cytosol)
   Genes: CUP_RS04630

34. 4-methyl-hexanoyl-ACPmalonyl-[acyl-carrier-protein] C-acyltransferase (decarboxylating) (3OAS4M6), EC 2.3.1.41
   4-methyl-hexanoyl-ACP + H+ + Malonyl-[acyl-carrier protein] => 6-methyl-3-oxo-octanoyl-ACP + acyl carrier protein + CO2  (cytosol)
   Genes: CUP_RS03860 and CUP_RS08435

35. 6-methyl-3-oxo-octanoyl-ACPNADP+ oxidoreductase (3OAR6M8), EC 1.1.1.100
   6-methyl-3-oxo-octanoyl-ACP + H+ + NADPH <=> 6-methyl-3-hydroxy-octanoyl-ACP + NADP+  (cytosol)
   Genes: CUP_RS05335 or CUP_RS01540

36. 6-methyl-3-hydroxy-octanoyl-ACP hydro-lyase (3HAD6M8), EC 4.2.1.59
   6-methyl-3-hydroxy-octanoyl-ACP => 6-methyl-trans-oct-2-enoyl-ACP + H2O  (cytosol)

37. 6-methyl-trans-oct-2-enoyl-ACPNAD+ oxidoreductase (A-specific) (EAR6M8x), EC 1.3.1.9
   6-methyl-trans-oct-2-enoyl-ACP + H+ + NADH => 6-methyl-octanoyl-ACP + NAD+  (cytosol)
   Genes: CUP_RS04630

38. 6-methyl-octanoyl-ACPmalonyl-[acyl-carrier-protein] C-acyltransferase (decarboxylating) (3OAS6M8), EC 2.3.1.41
   6-methyl-octanoyl-ACP + H+ + Malonyl-[acyl-carrier protein] => 8-methyl-3-oxo-decanoyl-ACP + acyl carrier protein + CO2  (cytosol)
   Genes: CUP_RS08435 and CUP_RS03860

39. 8-methyl-3-oxo-decanoyl-ACPNADP+ oxidoreductase (3OAR8M10), EC 1.1.1.100
   8-methyl-3-oxo-decanoyl-ACP + H+ + NADPH <=> 8-methyl-3-hydroxy-decanoyl-ACP + NADP+  (cytosol)
   Genes: CUP_RS05335 or CUP_RS01540

40. 8-methyl-3-hydroxy-decanoyl-ACP hydro-lyase (3HAD8M10), EC 4.2.1.59
   8-methyl-3-hydroxy-decanoyl-ACP => 8-methyl-trans-dec-2-enoyl-ACP + H2O  (cytosol)

41. 8-methyl-trans-dec-2-enoyl-ACPNAD+ oxidoreductase (A-specific) (EAR8M10x), EC 1.3.1.9
   8-methyl-trans-dec-2-enoyl-ACP + H+ + NADH => 8-methyl-decanoyl-ACP + NAD+  (cytosol)
   Genes: CUP_RS04630

42. 8-methyl-decanoyl-ACPmalonyl-[acyl-carrier-protein] C-acyltransferase (decarboxylating) (3OAS8M10), EC 2.3.1.41
   8-methyl-decanoyl-ACP + H+ + Malonyl-[acyl-carrier protein] => 10-methyl-3-oxo-dodecanoyl-ACP + acyl carrier protein + CO2  (cytosol)
   Genes: CUP_RS08435 and CUP_RS03860

43. 10-methyl-3-oxo-dodecanoyl-ACPNADP+ oxidoreductase (3OAR10M12), EC 1.1.1.100
   10-methyl-3-oxo-dodecanoyl-ACP + H+ + NADPH <=> 10-methyl-3-hydroxy-dodecanoyl-ACP + NADP+  (cytosol)
   Genes: CUP_RS05335 or CUP_RS01540

44. 10-methyl-3-hydroxy-dodecanoyl-ACP hydro-lyase (3HAD10M12), EC 4.2.1.59
   10-methyl-3-hydroxy-dodecanoyl-ACP => 10-methyl-trans-dodec-2-enoyl-ACP + H2O  (cytosol)

45. 10-methyl-trans-dodec-2-enoyl-ACPNAD+ oxidoreductase (A-specific) (EAR10M12x), EC 1.3.1.9
   10-methyl-trans-dodec-2-enoyl-ACP + H+ + NADH => 10-methyl-dodecanoyl-ACP + NAD+  (cytosol)
   Genes: CUP_RS04630

46. 10-methyl-dodecanoyl-ACPmalonyl-[acyl-carrier-protein] C-acyltransferase (decarboxylating) (3OAS10M12), EC 2.3.1.41
   10-methyl-dodecanoyl-ACP + H+ + Malonyl-[acyl-carrier protein] => 12-methyl-3-oxo-tetra-decanoyl-ACP + acyl carrier protein + CO2  (cytosol)
   Genes: CUP_RS08435 and CUP_RS03860

47. 12-methyl-3-oxo-tetra-decanoyl-ACPNADP+ oxidoreductase (3OAR12M14), EC 1.1.1.100
   12-methyl-3-oxo-tetra-decanoyl-ACP + H+ + NADPH <=> 12-methyl-3-hydroxy-tetra-decanoyl-ACP + NADP+  (cytosol)
   Genes: CUP_RS05335 or CUP_RS01540

48. 12-methyl-3-hydroxy-tetra-decanoyl-ACP hydro-lyase (3HAD12M14), EC 4.2.1.59
   12-methyl-3-hydroxy-tetra-decanoyl-ACP => 12-methyl-trans-tetra-dec-2-enoyl-ACP + H2O  (cytosol)

49. 12-methyl-trans-tetra-dec-2-enoyl-ACPNAD+ oxidoreductase (A-specific) (EAR12M14x), EC 1.3.1.9
   12-methyl-trans-tetra-dec-2-enoyl-ACP + H+ + NADH => 12-methyl-tetra-decanoyl-ACP + NAD+  (cytosol)
   Genes: CUP_RS04630

50. 12-methyl-tetra-decanoyl-ACPmalonyl-[acyl-carrier-protein] C-acyltransferase (decarboxylating) (3OAS12M14), EC 2.3.1.41
   12-methyl-tetra-decanoyl-ACP + H+ + Malonyl-[acyl-carrier protein] => 14-methyl-3-oxo-hexa-decanoyl-ACP + acyl carrier protein + CO2  (cytosol)
   Genes: CUP_RS08435 and CUP_RS03860

51. 14-methyl-3-oxo-hexa-decanoyl-ACPNADP+ oxidoreductase (3OAR14M16), EC 1.1.1.100
   14-methyl-3-oxo-hexa-decanoyl-ACP + H+ + NADPH <=> 14-methyl-3-hydroxy-hexa-decanoyl-ACP + NADP+  (cytosol)
   Genes: CUP_RS01540 or CUP_RS05335

52. 14-methyl-3-hydroxy-hexa-decanoyl-ACP hydro-lyase (3HAD14M16), EC 4.2.1.59
   14-methyl-3-hydroxy-hexa-decanoyl-ACP => 14-methyl-trans-hexa-dec-2-enoyl-ACP + H2O  (cytosol)

53. 14-methyl-trans-hexa-dec-2-enoyl-ACPNAD+ oxidoreductase (A-specific) (EAR14M16x), EC 1.3.1.9
   14-methyl-trans-hexa-dec-2-enoyl-ACP + H+ + NADH => 14-methyl-hexa-decanoyl-ACP + NAD+  (cytosol)
   Genes: CUP_RS04630

54. enoyl-[acyl-carrier-protein] reductase (NADH) (n-C10:0) (EAR100x), EC 1.3.1.9
   H+ + NADH + trans-Dec-2-enoyl-[acyl-carrier protein] => Decanoyl-ACP (n-C10:0ACP) + NAD+  (cytosol)
   Genes: CUP_RS04630

55. 3-oxoacyl-[acyl-carrier-protein] synthase (n-C12:0) (3OAS120), EC 2.3.1.41
   Decanoyl-ACP (n-C10:0ACP) + H+ + Malonyl-[acyl-carrier protein] => 3-Oxododecanoyl-[acyl-carrier protein] + acyl carrier protein + CO2  (cytosol)
   Genes: CUP_RS08435 and CUP_RS03860

56. 3-oxoacyl-[acyl-carrier-protein] reductase (n-C12:0) (3OAR120), EC 1.1.1.100
   3-Oxododecanoyl-[acyl-carrier protein] + H+ + NADPH <=> (R)-3-Hydroxydodecanoyl-[acyl-carrier protein] + NADP+  (cytosol)
   Genes: (CUP_RS05335 or CUP_RS01540) or WP_004274981.1

57. 10-methyl-trans-undec-2-enoyl-ACPNAD+ oxidoreductase (A-specific) (EAR10M11x), EC 1.3.1.9
   10-methyl-trans-undec-2-enoyl-ACP + H+ + NADH => 10-methyl-undecanoyl-ACP + NAD+  (cytosol)
   Genes: CUP_RS04630

58. 10-methyl-undecanoyl-ACPmalonyl-[acyl-carrier-protein] C-acyltransferase (decarboxylating) (3OAS10M11), EC 2.3.1.41
   10-methyl-undecanoyl-ACP + H+ + Malonyl-[acyl-carrier protein] => 12-methyl-3-oxo-tridecanoyl-ACP + acyl carrier protein + CO2  (cytosol)
   Genes: CUP_RS03860 and CUP_RS08435

59. 12-methyl-3-oxo-tridecanoyl-ACPNADP+ oxidoreductase (3OAR12M13), EC 1.1.1.100
   12-methyl-3-oxo-tridecanoyl-ACP + H+ + NADPH <=> 12-methyl-3-hydroxy-tridecanoyl-ACP + NADP+  (cytosol)
   Genes: CUP_RS01540 or CUP_RS05335

60. enoyl-[acyl-carrier-protein] reductase (NADH) (n-C12:0) (EAR120x), EC 1.3.1.9
   H+ + NADH + trans-Dodec-2-enoyl-[acyl-carrier protein] => Dodecanoyl-ACP (n-C12:0ACP) + NAD+  (cytosol)
   Genes: CUP_RS04630

61. 12-methyl-trans-tridec-2-enoyl-ACPNAD+ oxidoreductase (A-specific) (EAR12M13x), EC 1.3.1.9
   12-methyl-trans-tridec-2-enoyl-ACP + H+ + NADH => 12-methyl-tridecanoyl-ACP + NAD+  (cytosol)
   Genes: CUP_RS04630

62. 12-methyl-tridecanoyl-ACPmalonyl-[acyl-carrier-protein] C-acyltransferase (decarboxylating) (3OAS12M13), EC 2.3.1.41
   12-methyl-tridecanoyl-ACP + H+ + Malonyl-[acyl-carrier protein] => 14-methyl-3-oxo-pentadecanoyl-ACP + acyl carrier protein + CO2  (cytosol)
   Genes: CUP_RS03860 and CUP_RS08435

63. 14-methyl-3-oxo-pentadecanoyl-ACPNADP+ oxidoreductase (3OAR14M15), EC 1.1.1.100
   14-methyl-3-oxo-pentadecanoyl-ACP + H+ + NADPH <=> 14-methyl-3-hydroxy-pentadecanoyl-ACP + NADP+  (cytosol)
   Genes: CUP_RS05335 or CUP_RS01540

64. enoyl-[acyl-carrier-protein] reductase (NADH) (n-C14:0) (EAR140x), EC 1.3.1.9
   H+ + NADH + trans-Tetradec-2-enoyl-[acyl-carrier protein] => Myristoyl-ACP (n-C14:0ACP) + NAD+  (cytosol)
   Genes: CUP_RS04630

65. 3-oxoacyl-[acyl-carrier-protein] synthase (n-C16:0) (3OAS160), EC 2.3.1.41
   H+ + Malonyl-[acyl-carrier protein] + Myristoyl-ACP (n-C14:0ACP) => 3-Oxohexadecanoyl-[acyl-carrier protein] + acyl carrier protein + CO2  (cytosol)
   Genes: CUP_RS03860 and CUP_RS08435

66. 3-oxoacyl-[acyl-carrier-protein] reductase (n-C16:0) (3OAR160), EC 1.1.1.100
   3-Oxohexadecanoyl-[acyl-carrier protein] + H+ + NADPH <=> R-3-hydroxypalmitoyl-[acyl-carrier protein] + NADP+  (cytosol)
   Genes: (CUP_RS01540 or CUP_RS05335) or WP_004274981.1

67. 14-methyl-trans-pentadec-2-enoyl-ACPNAD+ oxidoreductase (A-specific) (EAR14M15x), EC 1.3.1.9
   14-methyl-trans-pentadec-2-enoyl-ACP + H+ + NADH => 14-methyl-pentadecanoyl-ACP + NAD+  (cytosol)
   Genes: CUP_RS04630

68. enoyl-[acyl-carrier-protein] reductase (NADH) (n-C16:0) (EAR160x), EC 1.3.1.9
   H+ + NADH + trans-Hexadec-2-enoyl-[acyl-carrier protein] => NAD+ + Palmitoyl-ACP (n-C16:0ACP)  (cytosol)
   Genes: CUP_RS04630

69. 3-oxoacyl-[acyl-carrier-protein] synthase (n-C18:0) (3OAS180), EC 2.3.1.41
   H+ + Malonyl-[acyl-carrier protein] + Palmitoyl-ACP (n-C16:0ACP) => 3-Oxooctadecanoyl-[acyl-carrier protein] + acyl carrier protein + CO2  (cytosol)
   Genes: CUP_RS03860 and CUP_RS08435

70. 3-oxoacyl-[acyl-carrier-protein] reductase (n-C18:0) (3OAR180), EC 1.1.1.100
   3-Oxooctadecanoyl-[acyl-carrier protein] + H+ + NADPH <=> (R)-3-Hydroxyoctadecanoyl-[acyl-carrier protein] + NADP+  (cytosol)
   Genes: CUP_RS05335 or CUP_RS01540

71. enoyl-[acyl-carrier-protein] reductase (NADH) (n-C18:0) (EAR180x), EC 1.3.1.9
   H+ + NADH + trans-octadec-2-enoyl-[acyl-carrier protein] => NAD+ + Octadecanoyl-ACP (n-C18:0ACP)  (cytosol)
   Genes: CUP_RS04630

72. enoyl-[acyl-carrier-protein] reductase (NADH) (n-C4:0) (EAR40x), EC 1.3.1.9
   But-2-enoyl-[acyl-carrier protein] + H+ + NADH => Butyryl-ACP (n-C4:0ACP) + NAD+  (cytosol)
   Genes: CUP_RS04630

73. 3-oxoacyl-[acyl-carrier-protein] synthase (n-C6:0) (3OAS60), EC 2.3.1.41
   Butyryl-ACP (n-C4:0ACP) + H+ + Malonyl-[acyl-carrier protein] => 3-Oxohexanoyl-[acyl-carrier protein] + acyl carrier protein + CO2  (cytosol)
   Genes: CUP_RS03860 and CUP_RS08435

74. 3-oxoacyl-[acyl-carrier-protein] reductase (n-C6:0) (3OAR60), EC 1.1.1.100
   3-Oxohexanoyl-[acyl-carrier protein] + H+ + NADPH <=> (R)-3-Hydroxyhexanoyl-[acyl-carrier protein] + NADP+  (cytosol)
   Genes: (CUP_RS05335 or CUP_RS01540) or WP_004274981.1

75. 4-methyl-trans-pent-2-enoyl-ACPNAD+ oxidoreductase (A-specific) (EAR4M5x), EC 1.3.1.9
   4-methyl-trans-pent-2-enoyl-ACP + H+ + NADH => 4-methyl-pentanoyl-ACP + NAD+  (cytosol)
   Genes: CUP_RS04630

76. 4-methyl-pentanoyl-ACPmalonyl-[acyl-carrier-protein] C-acyltransferase (decarboxylating) (3OAS4M5), EC 2.3.1.41
   4-methyl-pentanoyl-ACP + H+ + Malonyl-[acyl-carrier protein] => 6-methyl-3-oxo-heptanoyl-ACP + acyl carrier protein + CO2  (cytosol)
   Genes: CUP_RS08435 and CUP_RS03860

77. 6-methyl-3-oxo-heptanoyl-ACPNADP+ oxidoreductase (3OAR6M7), EC 1.1.1.100
   6-methyl-3-oxo-heptanoyl-ACP + H+ + NADPH <=> 6-methyl-3-hydroxy-heptanoyl-ACP + NADP+  (cytosol)
   Genes: CUP_RS01540 or CUP_RS05335

78. enoyl-[acyl-carrier-protein] reductase (NADH) (n-C6:0) (EAR60x), EC 1.3.1.9
   H+ + NADH + trans-Hex-2-enoyl-[acyl-carrier protein] => Hexanoyl-ACP (n-C6:0ACP) + NAD+  (cytosol)
   Genes: CUP_RS04630

79. 3-oxoacyl-[acyl-carrier-protein] synthase (n-C8:0) (3OAS80), EC 2.3.1.41
   H+ + Hexanoyl-ACP (n-C6:0ACP) + Malonyl-[acyl-carrier protein] => 3-Oxooctanoyl-[acyl-carrier protein] + acyl carrier protein + CO2  (cytosol)
   Genes: CUP_RS08435 and CUP_RS03860

80. 3-oxoacyl-[acyl-carrier-protein] reductase (n-C8:0) (3OAR80), EC 1.1.1.100
   3-Oxooctanoyl-[acyl-carrier protein] + H+ + NADPH <=> (R)-3-Hydroxyoctanoyl-[acyl-carrier protein] + NADP+  (cytosol)
   Genes: (CUP_RS05335 or CUP_RS01540) or WP_004274981.1

81. 6-methyl-trans-hept-2-enoyl-ACPNAD+ oxidoreductase (A-specific) (EAR6M7x), EC 1.3.1.9
   6-methyl-trans-hept-2-enoyl-ACP + H+ + NADH => 6-methyl-heptanoyl-ACP + NAD+  (cytosol)
   Genes: CUP_RS04630

82. 6-methyl-heptanoyl-ACPmalonyl-[acyl-carrier-protein] C-acyltransferase (decarboxylating) (3OAS6M7), EC 2.3.1.41
   6-methyl-heptanoyl-ACP + H+ + Malonyl-[acyl-carrier protein] => 8-methyl-3-oxo-nonanoyl-ACP + acyl carrier protein + CO2  (cytosol)
   Genes: CUP_RS03860 and CUP_RS08435

83. 8-methyl-3-oxo-nonanoyl-ACPNADP+ oxidoreductase (3OAR8M9), EC 1.1.1.100
   8-methyl-3-oxo-nonanoyl-ACP + H+ + NADPH <=> 8-methyl-3-hydroxy-nonanoyl-ACP + NADP+  (cytosol)
   Genes: CUP_RS05335 or CUP_RS01540

84. enoyl-[acyl-carrier-protein] reductase (NADH) (n-C8:0) (EAR80x), EC 1.3.1.9
   H+ + NADH + trans-Oct-2-enoyl-[acyl-carrier protein] => NAD+ + Octanoyl-ACP (n-C8:0ACP)  (cytosol)
   Genes: CUP_RS04630

85. 3-oxoacyl-[acyl-carrier-protein] synthase (n-C10:0) (3OAS100), EC 2.3.1.41
   H+ + Malonyl-[acyl-carrier protein] + Octanoyl-ACP (n-C8:0ACP) => 3-Oxodecanoyl-[acyl-carrier protein] + acyl carrier protein + CO2  (cytosol)
   Genes: CUP_RS08435 and CUP_RS03860

86. 3-oxoacyl-[acyl-carrier-protein] reductase (n-C10:0) (3OAR100), EC 1.1.1.100
   3-Oxodecanoyl-[acyl-carrier protein] + H+ + NADPH <=> (R)-3-Hydroxydecanoyl-[acyl-carrier protein] + NADP+  (cytosol)
   Genes: (CUP_RS05335 or CUP_RS01540) or WP_004274981.1

87. 8-methyl-trans-non-2-enoyl-ACPNAD+ oxidoreductase (A-specific) (EAR8M9x), EC 1.3.1.9
   8-methyl-trans-non-2-enoyl-ACP + H+ + NADH => 8-methyl-nonanoyl-ACP + NAD+  (cytosol)
   Genes: CUP_RS04630

88. 8-methyl-nonanoyl-ACPmalonyl-[acyl-carrier-protein] C-acyltransferase (decarboxylating) (3OAS8M9), EC 2.3.1.41
   8-methyl-nonanoyl-ACP + H+ + Malonyl-[acyl-carrier protein] => 10-methyl-3-oxo-undecanoyl-ACP + acyl carrier protein + CO2  (cytosol)
   Genes: CUP_RS08435 and CUP_RS03860

89. 10-methyl-3-oxo-undecanoyl-ACPNADP+ oxidoreductase (3OAR10M11), EC 1.1.1.100
   10-methyl-3-oxo-undecanoyl-ACP + H+ + NADPH <=> 10-methyl-3-hydroxy-undecanoyl-ACP + NADP+  (cytosol)
   Genes: CUP_RS05335 or CUP_RS01540

90. Fatty-Acid- Coenzyme A Ligase (Tetradecanoate) (FACOAL140i), EC 6.2.1.3
   ATP + CoA + tetradecanoate (n-C14:0) => AMP + Diphosphate + Tetradecanoyl-CoA (n-C14:0CoA)  (cytosol)

91. beta-ketoacyl-ACP synthase (KAS14), EC 2.3.1.41
   Acetyl-ACP + H+ + Malonyl-[acyl-carrier protein] => acyl carrier protein + Acetoacetyl-ACP + CO2  (cytosol)
   Genes: CUP_RS03860 and CUP_RS08435

92. 3-oxoacyl-[acyl-carrier-protein] reductase (n-C4:0) (3OAR40), EC 1.1.1.100
   Acetoacetyl-ACP + H+ + NADPH <=> (3R)-3-Hydroxyacyl-[acyl-carrier protein] + NADP+  (cytosol)
   Genes: (CUP_RS05335 or CUP_RS01540) or WP_004274981.1

93. Fatty acid biosynthesis (n-C18:0) (C180SN)
   Acetoacetyl-ACP + 23 H+ + 7 Malonyl-[acyl-carrier protein] + 16 NADPH => 7 acyl carrier protein + 7 CO2 + 8 H2O + 16 NADP+ + Octadecanoyl-ACP (n-C18:0ACP)  (cytosol)

94. Fatty Acid Synthase Polyunsaturated Fatty Acid Biosynthesis (r1314), EC 2.3.1.85
   3-Oxostearoyl-ACP + H+ + NADPH => 3-Hydroxystearoyl-ACP + NADP+  (cytosol)
   Genes: WP_004274981.1